A KEGG organism pathway
Organism: Brevundimonas pondensis (Prokaryotes > Bacteria > Alphaproteobacteria > Brevundimonas)
The steps and any description are KEGG's general ones. This genome's genes are matched to them by orthology.

## Reaction sequence 1 (genes listed for only part of it)
Step 1: Malonyl-[acyl-carrier protein] => Malonyl-[acp] methyl ester. Reaction R09543. No gene is listed for this step.
Step 2: Malonyl-[acp] methyl ester => 3-Ketoglutaryl-[acp] methyl ester. Malonyl-[acp] methyl ester + Malonyl-[acyl-carrier protein] <=> 3-Ketoglutaryl-[acp] methyl ester + CO2 + Acyl-carrier protein (R10115, EC 2.3.1.179, 2.3.1.41). Catalysed by 3-oxoacyl-[acyl-carrier-protein] synthase I: fabB (IFE19_17360); 3-oxoacyl-[acyl-carrier-protein] synthase II: fabF (IFE19_06850).
Step 3: 3-Ketoglutaryl-[acp] methyl ester => 3-Hydroxyglutaryl-[acp] methyl ester. 3-Ketoglutaryl-[acp] methyl ester + NADPH + H+ <=> 3-Hydroxyglutaryl-[acp] methyl ester + NADP+ (R10116, EC 1.1.1.100). Catalysed by 3-oxoacyl-[acyl-carrier protein] reductase: IFE19_00565, IFE19_04735, fabG (IFE19_06840), IFE19_08570, IFE19_13360.
Step 4: 3-Hydroxyglutaryl-[acp] methyl ester => Enoylglutaryl-[acp] methyl ester. 3-Hydroxyglutaryl-[acp] methyl ester <=> Enoylglutaryl-[acp] methyl ester + H2O (R10117, EC 4.2.1.59). Catalysed by 3-hydroxyacyl-[acyl-carrier-protein] dehydratase: fabZ (IFE19_09080).
Step 5: Enoylglutaryl-[acp] methyl ester => Glutaryl-[acp] methyl ester. Enoylglutaryl-[acp] methyl ester + NADPH + H+ <=> Glutaryl-[acp] methyl ester + NADP+ (R10118, EC 1.3.1.10). Catalysed by enoyl-[acyl-carrier protein] reductase I: IFE19_15980.
Step 6: Glutaryl-[acp] methyl ester => 3-Ketopimeloyl-[acp] methyl ester. Glutaryl-[acp] methyl ester + Malonyl-[acyl-carrier protein] <=> 3-Ketopimeloyl-[acp] methyl ester + CO2 + Acyl-carrier protein (R10119, EC 2.3.1.179, 2.3.1.41). Catalysed by 3-oxoacyl-[acyl-carrier-protein] synthase I: fabB; 3-oxoacyl-[acyl-carrier-protein] synthase II: fabF.
Step 7: 3-Ketopimeloyl-[acp] methyl ester => 3-Hydroxypimeloyl-[acp] methyl ester. 3-Ketopimeloyl-[acp] methyl ester + NADPH + H+ <=> 3-Hydroxypimeloyl-[acp] methyl ester + NADP+ (R10120, EC 1.1.1.100). Catalysed by 3-oxoacyl-[acyl-carrier protein] reductase: IFE19_00565, IFE19_04735, fabG, IFE19_08570, IFE19_13360.
Step 8: 3-Hydroxypimeloyl-[acp] methyl ester => Enoylpimeloyl-[acp] methyl ester. 3-Hydroxypimeloyl-[acp] methyl ester <=> Enoylpimeloyl-[acp] methyl ester + H2O (R10121, EC 4.2.1.59). Catalysed by 3-hydroxyacyl-[acyl-carrier-protein] dehydratase: fabZ.
Step 9: Enoylpimeloyl-[acp] methyl ester => Pimeloyl-[acyl-carrier protein] methyl ester. Enoylpimeloyl-[acp] methyl ester + NADPH + H+ <=> Pimeloyl-[acyl-carrier protein] methyl ester + NADP+ (R10122, EC 1.3.1.10). Catalysed by enoyl-[acyl-carrier protein] reductase I: IFE19_15980.
Step 10: Pimeloyl-[acyl-carrier protein] methyl ester => Pimeloyl-[acyl-carrier protein]. Reaction R09725. No gene is listed for this step.

## Further reactions
Dethiobiotin => Biotin. Dethiobiotin + Sulfur donor + 2 S-Adenosyl-L-methionine + 2 e- + 2 H+ <=> Biotin + 2 L-Methionine + 2 5'-Deoxyadenosine (R01078, EC 2.8.1.6). Catalysed by biotin synthase: bioB (IFE19_00705).
Biotin => Biotinyl-5'-AMP. ATP + Biotin <=> Diphosphate + Biotinyl-5'-AMP (R01074, EC 6.3.4.15). Catalysed by BirA family transcriptional regulator, biotin operon repressor / biotin---[acetyl-CoA-carboxylase] ligase: IFE19_09225.
Biotinyl-5'-AMP => Holo-[carboxylase]. Biotinyl-5'-AMP + Apo-[carboxylase] <=> AMP + Holo-[carboxylase] (R05145, EC 6.3.4.15). Catalysed by BirA family transcriptional regulator, biotin operon repressor / biotin---[acetyl-CoA-carboxylase] ligase: IFE19_09225.

Name of this pathway: Biotin metabolism - Brevundimonas pondensis
KEGG pathway bpon00780
Class: Metabolism > Metabolism of cofactors and vitamins
